FMN biosynthesis in Mycobacterium paraseoulense

Class: Cofactor biosynthesis. Proteins placed by automatic annotation (unreviewed entries).

Sub-pathway: FMN from riboflavin (ATP route)
Step 1 of 1: riboflavin kinase (EC 2.7.1.26); FAD synthase (EC 2.7.7.2). Genes: BST39_21320 (A0A1X0I5T7)
  riboflavin + ATP = FMN + ADP + H(+) [RHEA:14357]
  FMN + ATP + H(+) = FAD + diphosphate [RHEA:17237]
